Organism: Halobacillus mangrovi. Proteins placed by automatic annotation (unreviewed entries).

Sub-pathway: IMP from hypoxanthine
Step 1 of 1: hypoxanthine phosphoribosyltransferase (EC 2.4.2.8). Genes: HM131_00710 (A0A1W5ZQ67)
  GMP + diphosphate = guanine + 5-phospho-alpha-D-ribose 1-diphosphate [RHEA:25424]
  IMP + diphosphate = hypoxanthine + 5-phospho-alpha-D-ribose 1-diphosphate [RHEA:17973]

Pathway: IMP biosynthesis via salvage pathway (purine metabolism) in Halobacillus mangrovi.
